One subsystem of Gut microbiome atlas model msp_0534, a genome-scale metabolic model of Firmicutes bacterium CAG:176 63 11 (metagenomic species pangenome msp_0534): 3 reactions.
The model file names no subsystems; reactions are grouped by the subsystem or pathway that their identifiers have in BiGG, VMH, KEGG or MetaCyc, so a group may be only a fragment of its pathway.

reaction | equation | compartment | EC | gene rule | PMID
didemethylcitalopram:oxygen | H2O + O2 + Didemethylcitalopram => NH3 + H2O2 + Citalopram aldehyde | cytosol | 1.4.3.4 | - | -
Citalopram:oxygen oxidoreductase(deaminating)(flavin-containing) | H2O + O2 + Citalopram => H2O2 + (CH3)2NH + Citalopram aldehyde | cytosol | 1.4.3.4 | - | -
Demethylcitalopram:oxygen | H2O + O2 + Demethylcitalopram => H2O2 + Methanamine + Citalopram aldehyde | cytosol | 1.4.3.4 | - | -

Subsystem: Drug metabolism - cytochrome P450